Clusters of the STRING functional association network
Organism: Streptomyces speibonae

Mixed, incl. tRNA synthetases class I (M), and Lrp/AsnC ligand binding domain: cysS (Cysteine--tRNA ligase); GCA_000715605_04640 (Hypothetical protein); GCA_000715605_04641 (Hypothetical protein); GCA_000715605_04642 (Hypothetical protein); GCA_000715605_04643 (Hypothetical protein); GCA_000715605_04652 (Hypothetical protein); GCA_000715605_08802 (Hypothetical protein)
Regulation of cell shape, and Penicillin binding: murB (UDP-N-acetylenolpyruvoylglucosamine reductase); GCA_000715605_00332 (D-alanyl-D-alanine carboxypeptidase); GCA_000715605_00471 (Hypothetical protein); pbpA_1 (Penicillin-binding protein A); ddl (D-alanine--D-alanine ligase); GCA_000715605_00822 (Hypothetical protein); spoVD (Stage V sporulation protein D); murAA_1 (UDP-N-acetylglucosamine 1-carboxyvinyltransferase 1); GCA_000715605_00944 (Putative CtpA-like serine protease); ftsX (Cell division protein FtsX); ftsE (Cell division ATP-binding protein FtsE); mepM_1 (Murein DD-endopeptidase MepM); mepM_2 (Murein DD-endopeptidase MepM); GCA_000715605_01602 (D-alanyl-D-alanine carboxypeptidase); rodA_1 (Putative FtsW-like protein); pbpA_2 (Penicillin-binding protein A); ponA1_1 (Penicillin-binding protein 1A); sepF_1 (Cell division protein SepF); GCA_000715605_02058 (Hypothetical protein); murF_1 (UDP-N-acetylmuramoyl-tripeptide--D-alanyl-D- alanine ligase); pbpA_3 (Penicillin-binding protein A); pbpG (Penicillin-binding protein 2D); mrcA (Penicillin-binding protein 1A); pbpA_4 (Penicillin-binding protein A); rodA_2 (Putative FtsW-like protein); ponA1_2 (Penicillin-binding protein 1A); nhaP (K(+)/H(+) antiporter NhaP); iap (Putative endopeptidase p60); mreB_1 (Rod shape-determining protein MreB); dacD_1 (D-alanyl-D-alanine carboxypeptidase DacD); GCA_000715605_05588 (Hypothetical protein); dacD_2 (D-alanyl-D-alanine carboxypeptidase DacD); rodZ (Cytoskeleton protein RodZ); GCA_000715605_06400 (Hypothetical protein); GCA_000715605_06459 (Cell wall synthesis protein Wag31); sepF_3 (Cell division protein SepF); GCA_000715605_06461 (Hypothetical protein); GCA_000715605_06462 (Laccase domain protein); GCA_000715605_06464 (Hypothetical protein); ftsQ (Cell division protein FtsQ); murG (UDP-N-acetylglucosamine--N-acetylmuramyl- (pentapeptide) pyrophosphory); ftsW_1 (Putative peptidoglycan glycosyltransferase FtsW); murD_1 (UDP-N-acetylmuramoylalanine--D-glutamate ligase); mraY (Phospho-N-acetylmuramoyl-pentapeptide- transferase); murF_2 (UDP-N-acetylmuramoyl-tripeptide--D-alanyl-D- alanine ligase); murE (UDP-N-acetylmuramoyl-L-alanyl-D-glutamate--2, 6-diaminopimelate ligase); pbpB (Penicillin-binding protein PbpB); GCA_000715605_06521 (Hypothetical protein); GCA_000715605_06594 (Hypothetical protein); dacF (D-alanyl-D-alanine carboxypeptidase DacF); cobQ_2 (Cobyric acid synthase); murD_2 (UDP-N-acetylmuramoylalanine--D-glutamate ligase); GCA_000715605_08962 (Hypothetical protein); GCA_000715605_09112 (Hypothetical protein); GCA_000715605_09113 (Hypothetical protein); lss (Lysostaphin); mreB_2 (Rod shape-determining protein MreB); mreC (Cell shape-determining protein MreC); GCA_000715605_09441 (Hypothetical protein); ftsW_2 (Putative peptidoglycan glycosyltransferase FtsW)
Regulation of cell shape, and Penicillin binding: murB (UDP-N-acetylenolpyruvoylglucosamine reductase); GCA_000715605_00332 (D-alanyl-D-alanine carboxypeptidase); GCA_000715605_00471 (Hypothetical protein); pbpA_1 (Penicillin-binding protein A); ddl (D-alanine--D-alanine ligase); GCA_000715605_00822 (Hypothetical protein); spoVD (Stage V sporulation protein D); murAA_1 (UDP-N-acetylglucosamine 1-carboxyvinyltransferase 1); GCA_000715605_01602 (D-alanyl-D-alanine carboxypeptidase); rodA_1 (Putative FtsW-like protein); pbpA_2 (Penicillin-binding protein A); ponA1_1 (Penicillin-binding protein 1A); sepF_1 (Cell division protein SepF); GCA_000715605_02058 (Hypothetical protein); murF_1 (UDP-N-acetylmuramoyl-tripeptide--D-alanyl-D- alanine ligase); pbpA_3 (Penicillin-binding protein A); pbpG (Penicillin-binding protein 2D); mrcA (Penicillin-binding protein 1A); pbpA_4 (Penicillin-binding protein A); rodA_2 (Putative FtsW-like protein); ponA1_2 (Penicillin-binding protein 1A); iap (Putative endopeptidase p60); mreB_1 (Rod shape-determining protein MreB); dacD_1 (D-alanyl-D-alanine carboxypeptidase DacD); GCA_000715605_05588 (Hypothetical protein); dacD_2 (D-alanyl-D-alanine carboxypeptidase DacD); rodZ (Cytoskeleton protein RodZ); GCA_000715605_06400 (Hypothetical protein); GCA_000715605_06459 (Cell wall synthesis protein Wag31); sepF_3 (Cell division protein SepF); GCA_000715605_06461 (Hypothetical protein); GCA_000715605_06462 (Laccase domain protein); GCA_000715605_06464 (Hypothetical protein); ftsQ (Cell division protein FtsQ); murG (UDP-N-acetylglucosamine--N-acetylmuramyl- (pentapeptide) pyrophosphory); ftsW_1 (Putative peptidoglycan glycosyltransferase FtsW); murD_1 (UDP-N-acetylmuramoylalanine--D-glutamate ligase); mraY (Phospho-N-acetylmuramoyl-pentapeptide- transferase); murF_2 (UDP-N-acetylmuramoyl-tripeptide--D-alanyl-D- alanine ligase); murE (UDP-N-acetylmuramoyl-L-alanyl-D-glutamate--2, 6-diaminopimelate ligase); pbpB (Penicillin-binding protein PbpB); GCA_000715605_06521 (Hypothetical protein); GCA_000715605_06594 (Hypothetical protein); dacF (D-alanyl-D-alanine carboxypeptidase DacF); cobQ_2 (Cobyric acid synthase); murD_2 (UDP-N-acetylmuramoylalanine--D-glutamate ligase); GCA_000715605_08962 (Hypothetical protein); GCA_000715605_09112 (Hypothetical protein); GCA_000715605_09113 (Hypothetical protein); mreB_2 (Rod shape-determining protein MreB); mreC (Cell shape-determining protein MreC); GCA_000715605_09441 (Hypothetical protein); ftsW_2 (Putative peptidoglycan glycosyltransferase FtsW)
Peptidoglycan biosynthesis, and Reproductive process: murB (UDP-N-acetylenolpyruvoylglucosamine reductase); GCA_000715605_00332 (D-alanyl-D-alanine carboxypeptidase); GCA_000715605_00471 (Hypothetical protein); pbpA_1 (Penicillin-binding protein A); ddl (D-alanine--D-alanine ligase); GCA_000715605_00822 (Hypothetical protein); spoVD (Stage V sporulation protein D); murAA_1 (UDP-N-acetylglucosamine 1-carboxyvinyltransferase 1); GCA_000715605_01602 (D-alanyl-D-alanine carboxypeptidase); rodA_1 (Putative FtsW-like protein); pbpA_2 (Penicillin-binding protein A); ponA1_1 (Penicillin-binding protein 1A); sepF_1 (Cell division protein SepF); GCA_000715605_02058 (Hypothetical protein); murF_1 (UDP-N-acetylmuramoyl-tripeptide--D-alanyl-D- alanine ligase); pbpA_3 (Penicillin-binding protein A); pbpG (Penicillin-binding protein 2D); mrcA (Penicillin-binding protein 1A); pbpA_4 (Penicillin-binding protein A); rodA_2 (Putative FtsW-like protein); ponA1_2 (Penicillin-binding protein 1A); iap (Putative endopeptidase p60); dacD_1 (D-alanyl-D-alanine carboxypeptidase DacD); GCA_000715605_05588 (Hypothetical protein); dacD_2 (D-alanyl-D-alanine carboxypeptidase DacD); GCA_000715605_06400 (Hypothetical protein); GCA_000715605_06459 (Cell wall synthesis protein Wag31); sepF_3 (Cell division protein SepF); GCA_000715605_06461 (Hypothetical protein); GCA_000715605_06462 (Laccase domain protein); GCA_000715605_06464 (Hypothetical protein); ftsQ (Cell division protein FtsQ); murG (UDP-N-acetylglucosamine--N-acetylmuramyl- (pentapeptide) pyrophosphory); ftsW_1 (Putative peptidoglycan glycosyltransferase FtsW); murD_1 (UDP-N-acetylmuramoylalanine--D-glutamate ligase); mraY (Phospho-N-acetylmuramoyl-pentapeptide- transferase); murF_2 (UDP-N-acetylmuramoyl-tripeptide--D-alanyl-D- alanine ligase); murE (UDP-N-acetylmuramoyl-L-alanyl-D-glutamate--2, 6-diaminopimelate ligase); pbpB (Penicillin-binding protein PbpB); GCA_000715605_06521 (Hypothetical protein); GCA_000715605_06594 (Hypothetical protein); dacF (D-alanyl-D-alanine carboxypeptidase DacF); cobQ_2 (Cobyric acid synthase); murD_2 (UDP-N-acetylmuramoylalanine--D-glutamate ligase); GCA_000715605_08962 (Hypothetical protein); ftsW_2 (Putative peptidoglycan glycosyltransferase FtsW)
Penicillin binding, and Serine-type exopeptidase activity: GCA_000715605_00332 (D-alanyl-D-alanine carboxypeptidase); GCA_000715605_00471 (Hypothetical protein); pbpA_1 (Penicillin-binding protein A); GCA_000715605_00822 (Hypothetical protein); spoVD (Stage V sporulation protein D); GCA_000715605_01602 (D-alanyl-D-alanine carboxypeptidase); rodA_1 (Putative FtsW-like protein); pbpA_2 (Penicillin-binding protein A); ponA1_1 (Penicillin-binding protein 1A); GCA_000715605_02058 (Hypothetical protein); pbpA_3 (Penicillin-binding protein A); pbpG (Penicillin-binding protein 2D); mrcA (Penicillin-binding protein 1A); pbpA_4 (Penicillin-binding protein A); rodA_2 (Putative FtsW-like protein); ponA1_2 (Penicillin-binding protein 1A); iap (Putative endopeptidase p60); dacD_1 (D-alanyl-D-alanine carboxypeptidase DacD); dacD_2 (D-alanyl-D-alanine carboxypeptidase DacD); GCA_000715605_06400 (Hypothetical protein); GCA_000715605_06459 (Cell wall synthesis protein Wag31); ftsQ (Cell division protein FtsQ); pbpB (Penicillin-binding protein PbpB); GCA_000715605_06521 (Hypothetical protein); GCA_000715605_06594 (Hypothetical protein); dacF (D-alanyl-D-alanine carboxypeptidase DacF); GCA_000715605_08962 (Hypothetical protein); ftsW_2 (Putative peptidoglycan glycosyltransferase FtsW)
Penicillin binding, and D-alanyl-D-alanine carboxypeptidase: GCA_000715605_00332 (D-alanyl-D-alanine carboxypeptidase); pbpA_1 (Penicillin-binding protein A); GCA_000715605_00822 (Hypothetical protein); spoVD (Stage V sporulation protein D); GCA_000715605_01602 (D-alanyl-D-alanine carboxypeptidase); rodA_1 (Putative FtsW-like protein); pbpA_2 (Penicillin-binding protein A); ponA1_1 (Penicillin-binding protein 1A); pbpA_3 (Penicillin-binding protein A); pbpG (Penicillin-binding protein 2D); mrcA (Penicillin-binding protein 1A); pbpA_4 (Penicillin-binding protein A); rodA_2 (Putative FtsW-like protein); ponA1_2 (Penicillin-binding protein 1A); iap (Putative endopeptidase p60); dacD_1 (D-alanyl-D-alanine carboxypeptidase DacD); dacD_2 (D-alanyl-D-alanine carboxypeptidase DacD); GCA_000715605_06459 (Cell wall synthesis protein Wag31); ftsQ (Cell division protein FtsQ); pbpB (Penicillin-binding protein PbpB); GCA_000715605_06594 (Hypothetical protein); dacF (D-alanyl-D-alanine carboxypeptidase DacF); ftsW_2 (Putative peptidoglycan glycosyltransferase FtsW)
Penicillin binding, and Cell cycle protein: GCA_000715605_00822 (Hypothetical protein); spoVD (Stage V sporulation protein D); rodA_1 (Putative FtsW-like protein); pbpA_2 (Penicillin-binding protein A); ponA1_1 (Penicillin-binding protein 1A); pbpA_3 (Penicillin-binding protein A); pbpG (Penicillin-binding protein 2D); pbpA_4 (Penicillin-binding protein A); rodA_2 (Putative FtsW-like protein); ponA1_2 (Penicillin-binding protein 1A); ftsQ (Cell division protein FtsQ); pbpB (Penicillin-binding protein PbpB); ftsW_2 (Putative peptidoglycan glycosyltransferase FtsW)
Penicillin binding, and Cell cycle protein: ponA1_1 (Penicillin-binding protein 1A); pbpA_3 (Penicillin-binding protein A); pbpG (Penicillin-binding protein 2D); pbpA_4 (Penicillin-binding protein A); rodA_2 (Putative FtsW-like protein); ponA1_2 (Penicillin-binding protein 1A); pbpB (Penicillin-binding protein PbpB); ftsW_2 (Putative peptidoglycan glycosyltransferase FtsW)
Mixed, incl. Cell division site, and Septum formation initiator: GCA_000715605_00822 (Hypothetical protein); spoVD (Stage V sporulation protein D); rodA_1 (Putative FtsW-like protein); pbpA_2 (Penicillin-binding protein A); ftsQ (Cell division protein FtsQ)
D-alanyl-D-alanine carboxypeptidase: GCA_000715605_00332 (D-alanyl-D-alanine carboxypeptidase); GCA_000715605_01602 (D-alanyl-D-alanine carboxypeptidase); dacD_1 (D-alanyl-D-alanine carboxypeptidase DacD); dacD_2 (D-alanyl-D-alanine carboxypeptidase DacD); GCA_000715605_06594 (Hypothetical protein); dacF (D-alanyl-D-alanine carboxypeptidase DacF)
Cell shape, and Septation: murB (UDP-N-acetylenolpyruvoylglucosamine reductase); ddl (D-alanine--D-alanine ligase); murAA_1 (UDP-N-acetylglucosamine 1-carboxyvinyltransferase 1); sepF_1 (Cell division protein SepF); murF_1 (UDP-N-acetylmuramoyl-tripeptide--D-alanyl-D- alanine ligase); GCA_000715605_05588 (Hypothetical protein); sepF_3 (Cell division protein SepF); GCA_000715605_06461 (Hypothetical protein); GCA_000715605_06462 (Laccase domain protein); GCA_000715605_06464 (Hypothetical protein); murG (UDP-N-acetylglucosamine--N-acetylmuramyl- (pentapeptide) pyrophosphory); ftsW_1 (Putative peptidoglycan glycosyltransferase FtsW); murD_1 (UDP-N-acetylmuramoylalanine--D-glutamate ligase); mraY (Phospho-N-acetylmuramoyl-pentapeptide- transferase); murF_2 (UDP-N-acetylmuramoyl-tripeptide--D-alanyl-D- alanine ligase); murE (UDP-N-acetylmuramoyl-L-alanyl-D-glutamate--2, 6-diaminopimelate ligase); cobQ_2 (Cobyric acid synthase); murD_2 (UDP-N-acetylmuramoylalanine--D-glutamate ligase)
Cell shape: murB (UDP-N-acetylenolpyruvoylglucosamine reductase); ddl (D-alanine--D-alanine ligase); murAA_1 (UDP-N-acetylglucosamine 1-carboxyvinyltransferase 1); murF_1 (UDP-N-acetylmuramoyl-tripeptide--D-alanyl-D- alanine ligase); GCA_000715605_05588 (Hypothetical protein); murG (UDP-N-acetylglucosamine--N-acetylmuramyl- (pentapeptide) pyrophosphory); ftsW_1 (Putative peptidoglycan glycosyltransferase FtsW); murD_1 (UDP-N-acetylmuramoylalanine--D-glutamate ligase); mraY (Phospho-N-acetylmuramoyl-pentapeptide- transferase); murF_2 (UDP-N-acetylmuramoyl-tripeptide--D-alanyl-D- alanine ligase); murE (UDP-N-acetylmuramoyl-L-alanyl-D-glutamate--2, 6-diaminopimelate ligase)
Peptidoglycan synthesis: murG (UDP-N-acetylglucosamine--N-acetylmuramyl- (pentapeptide) pyrophosphory); murD_1 (UDP-N-acetylmuramoylalanine--D-glutamate ligase); mraY (Phospho-N-acetylmuramoyl-pentapeptide- transferase); murF_2 (UDP-N-acetylmuramoyl-tripeptide--D-alanyl-D- alanine ligase); murE (UDP-N-acetylmuramoyl-L-alanyl-D-glutamate--2, 6-diaminopimelate ligase)
Septation, and Regulation of response to stress: sepF_1 (Cell division protein SepF); sepF_3 (Cell division protein SepF); GCA_000715605_06461 (Hypothetical protein); GCA_000715605_06462 (Laccase domain protein); GCA_000715605_06464 (Hypothetical protein)
MreB/Mbl protein, and Regulation of cell shape: mreB_1 (Rod shape-determining protein MreB); rodZ (Cytoskeleton protein RodZ); mreB_2 (Rod shape-determining protein MreB); mreC (Cell shape-determining protein MreC); GCA_000715605_09441 (Hypothetical protein)
Tail specific protease, and Peptidase family M23: GCA_000715605_00944 (Putative CtpA-like serine protease); ftsX (Cell division protein FtsX); ftsE (Cell division ATP-binding protein FtsE); mepM_1 (Murein DD-endopeptidase MepM); mepM_2 (Murein DD-endopeptidase MepM)
Mixed, incl. Glycosyl transferase family 4, and UDP binding domain: tagO (Putative undecaprenyl-phosphate N-acetylglucosaminyl 1-phosphate trans); murAA_2 (UDP-N-acetylglucosamine 1-carboxyvinyltransferase 1); wbpA_1 (UDP-N-acetyl-D-glucosamine 6-dehydrogenase); GCA_000715605_03922 (Hypothetical protein); prs (Ribose-phosphate pyrophosphokinase); glmU (Bifunctional protein GlmU); GCA_000715605_03928 (Hypothetical protein); liaS_1 (Sensor histidine kinase LiaS); wecA (Decaprenyl-phosphate N-acetylglucosaminephosphotransferase); mftF_2 (Putative mycofactocin biosynthesis glycosyltransferase MftF); wbpA_2 (UDP-N-acetyl-D-glucosamine 6-dehydrogenase)
Glycosyl transferase family 4, and UDP binding domain: tagO (Putative undecaprenyl-phosphate N-acetylglucosaminyl 1-phosphate trans); murAA_2 (UDP-N-acetylglucosamine 1-carboxyvinyltransferase 1); wbpA_1 (UDP-N-acetyl-D-glucosamine 6-dehydrogenase); wecA (Decaprenyl-phosphate N-acetylglucosaminephosphotransferase); mftF_2 (Putative mycofactocin biosynthesis glycosyltransferase MftF); wbpA_2 (UDP-N-acetyl-D-glucosamine 6-dehydrogenase)
Mixed, incl. Lipid A metabolic process, and Diphosphotransferase activity: GCA_000715605_03922 (Hypothetical protein); prs (Ribose-phosphate pyrophosphokinase); glmU (Bifunctional protein GlmU); GCA_000715605_03928 (Hypothetical protein); liaS_1 (Sensor histidine kinase LiaS)
Mixed, incl. Carbonate dehydratase activity, and Septum formation initiator: ftsL (Cell division protein FtsL); mtcA1 (Beta-carbonic anhydrase 1); GCA_000715605_06478 (Hypothetical protein); GCA_000715605_06479 (Hypothetical protein); tgpA (Protein-glutamine gamma-glutamyltransferase); dapH (2,3,4,5-tetrahydropyridine-2,6-dicarboxylate N-acetyltransferase)
Protein serine/threonine kinase activity, and Forkhead associated domain: pknB_1 (Serine/threonine-protein kinase PknB); pknB_2 (Serine/threonine-protein kinase PknB); fhaA (FHA domain-containing protein FhaA); fhaB (FHA domain-containing protein FhaB); pstP_1 (PP2C-family Ser/Thr phosphatase); spk1_1 (Serine/threonine-protein kinase PK-1); stkP_1 (Serine/threonine-protein kinase StkP); mviN (Putative peptidoglycan biosynthesis protein MviN); GCA_000715605_01944 (Hypothetical protein); GCA_000715605_01945 (Hypothetical protein); garA_1 (Glycogen accumulation regulator GarA); prkC_2 (Serine/threonine-protein kinase PrkC); pknA_1 (Serine/threonine-protein kinase PknA); pknA_2 (Serine/threonine-protein kinase PknA); pknL (Serine/threonine-protein kinase PknL); GCA_000715605_03891 (Hypothetical protein); fmt (Methionyl-tRNA formyltransferase); GCA_000715605_03894 (Putative methyltransferase); rlmN (Dual-specificity RNA methyltransferase RlmN); GCA_000715605_04265 (Hypothetical protein); GCA_000715605_05457 (Hypothetical protein); GCA_000715605_05458 (Hypothetical protein); garA_2 (Glycogen accumulation regulator GarA); GCA_000715605_05742 (Hypothetical protein); pstP_2 (PP2C-family Ser/Thr phosphatase); rimO (Ribosomal protein S12 methylthiotransferase RimO); spk1_2 (Serine/threonine-protein kinase PK-1); GCA_000715605_07295 (Hypothetical protein); GCA_000715605_08017 (Hypothetical protein); GCA_000715605_08018 (Hypothetical protein); GCA_000715605_08831 (Hypothetical protein); stp_6 (Serine/threonine phosphatase stp); gdh_2 (NAD-specific glutamate dehydrogenase); GCA_000715605_09720 (Hypothetical protein); stkP_2 (Serine/threonine-protein kinase StkP)
Protein serine/threonine kinase activity, and Forkhead associated domain: pknB_1 (Serine/threonine-protein kinase PknB); pknB_2 (Serine/threonine-protein kinase PknB); fhaA (FHA domain-containing protein FhaA); fhaB (FHA domain-containing protein FhaB); pstP_1 (PP2C-family Ser/Thr phosphatase); spk1_1 (Serine/threonine-protein kinase PK-1); stkP_1 (Serine/threonine-protein kinase StkP); mviN (Putative peptidoglycan biosynthesis protein MviN); garA_1 (Glycogen accumulation regulator GarA); prkC_2 (Serine/threonine-protein kinase PrkC); pknA_1 (Serine/threonine-protein kinase PknA); pknA_2 (Serine/threonine-protein kinase PknA); pknL (Serine/threonine-protein kinase PknL); GCA_000715605_03891 (Hypothetical protein); fmt (Methionyl-tRNA formyltransferase); GCA_000715605_03894 (Putative methyltransferase); rlmN (Dual-specificity RNA methyltransferase RlmN); GCA_000715605_04265 (Hypothetical protein); garA_2 (Glycogen accumulation regulator GarA); GCA_000715605_05742 (Hypothetical protein); pstP_2 (PP2C-family Ser/Thr phosphatase); rimO (Ribosomal protein S12 methylthiotransferase RimO); spk1_2 (Serine/threonine-protein kinase PK-1); GCA_000715605_07295 (Hypothetical protein); GCA_000715605_08831 (Hypothetical protein); stp_6 (Serine/threonine phosphatase stp); gdh_2 (NAD-specific glutamate dehydrogenase); GCA_000715605_09720 (Hypothetical protein); stkP_2 (Serine/threonine-protein kinase StkP)
Mixed, incl. Forkhead associated domain, and Serine/threonine-protein kinase: pknB_1 (Serine/threonine-protein kinase PknB); pknB_2 (Serine/threonine-protein kinase PknB); fhaA (FHA domain-containing protein FhaA); fhaB (FHA domain-containing protein FhaB); pstP_1 (PP2C-family Ser/Thr phosphatase); spk1_1 (Serine/threonine-protein kinase PK-1); stkP_1 (Serine/threonine-protein kinase StkP); mviN (Putative peptidoglycan biosynthesis protein MviN); garA_1 (Glycogen accumulation regulator GarA); prkC_2 (Serine/threonine-protein kinase PrkC); pknA_1 (Serine/threonine-protein kinase PknA); pknA_2 (Serine/threonine-protein kinase PknA); pknL (Serine/threonine-protein kinase PknL); garA_2 (Glycogen accumulation regulator GarA); pstP_2 (PP2C-family Ser/Thr phosphatase); spk1_2 (Serine/threonine-protein kinase PK-1); GCA_000715605_08831 (Hypothetical protein); stp_6 (Serine/threonine phosphatase stp); gdh_2 (NAD-specific glutamate dehydrogenase); stkP_2 (Serine/threonine-protein kinase StkP)
Mixed, incl. Serine/threonine-protein kinase, and Forkhead associated domain: pknB_1 (Serine/threonine-protein kinase PknB); pknB_2 (Serine/threonine-protein kinase PknB); fhaB (FHA domain-containing protein FhaB); pstP_1 (PP2C-family Ser/Thr phosphatase); spk1_1 (Serine/threonine-protein kinase PK-1); stkP_1 (Serine/threonine-protein kinase StkP); pknA_1 (Serine/threonine-protein kinase PknA); pknA_2 (Serine/threonine-protein kinase PknA); pknL (Serine/threonine-protein kinase PknL); garA_2 (Glycogen accumulation regulator GarA); pstP_2 (PP2C-family Ser/Thr phosphatase); spk1_2 (Serine/threonine-protein kinase PK-1); GCA_000715605_08831 (Hypothetical protein); stp_6 (Serine/threonine phosphatase stp); stkP_2 (Serine/threonine-protein kinase StkP)
Mixed, incl. PASTA, and mRNA binding: pknB_2 (Serine/threonine-protein kinase PknB); fhaB (FHA domain-containing protein FhaB); pstP_1 (PP2C-family Ser/Thr phosphatase); spk1_1 (Serine/threonine-protein kinase PK-1); pknA_1 (Serine/threonine-protein kinase PknA); pknA_2 (Serine/threonine-protein kinase PknA); garA_2 (Glycogen accumulation regulator GarA); pstP_2 (PP2C-family Ser/Thr phosphatase); spk1_2 (Serine/threonine-protein kinase PK-1); stkP_2 (Serine/threonine-protein kinase StkP)
PASTA, and mRNA binding: fhaB (FHA domain-containing protein FhaB); pstP_1 (PP2C-family Ser/Thr phosphatase); spk1_1 (Serine/threonine-protein kinase PK-1); garA_2 (Glycogen accumulation regulator GarA); spk1_2 (Serine/threonine-protein kinase PK-1)
Mixed, incl. NusB family, and Methylthiotransferase activity: fmt (Methionyl-tRNA formyltransferase); GCA_000715605_03894 (Putative methyltransferase); rlmN (Dual-specificity RNA methyltransferase RlmN); GCA_000715605_05742 (Hypothetical protein); rimO (Ribosomal protein S12 methylthiotransferase RimO)
Mixed, incl. Peptidoglycan muralytic activity, and NlpC/P60 family: GCA_000715605_00138 (Hypothetical protein); GCA_000715605_00139 (Hypothetical protein); GCA_000715605_00477 (D-alanyl-D-alanine carboxypeptidase); ampH (D-alanyl-D-alanine- carboxypeptidase/endopeptidase AmpH); cwhA_1 (N-acetylmuramoyl-L-alanine amidase A); lyc_1 (Autolytic lysozyme); GCA_000715605_01952 (Hypothetical protein); nagZ_1 (Beta-hexosaminidase); GCA_000715605_03540 (D-alanyl-D-alanine carboxypeptidase); GCA_000715605_03541 (Hypothetical protein); GCA_000715605_03571 (Putative endopeptidase); GCA_000715605_03572 (Hypothetical protein); GCA_000715605_03573 (Putative endopeptidase); GCA_000715605_03601 (Hypothetical protein); GCA_000715605_03602 (Hypothetical protein); GCA_000715605_03605 (Hypothetical protein); GCA_000715605_03606 (Hypothetical protein); GCA_000715605_03635 (Hypothetical protein); putR (Proline-responsive transcriptional activator PutR); prmA (Ribosomal protein L11 methyltransferase); GCA_000715605_04648 (Hypothetical protein); GCA_000715605_04823 (Hypothetical protein); dapb3_3 (Dipeptidyl aminopeptidase BIII); ykfA (Putative murein peptide carboxypeptidase); ydaF_4 (Putative ribosomal N-acetyltransferase YdaF); GCA_000715605_06075 (Hypothetical protein); GCA_000715605_06290 (Putative endopeptidase); cwhA_2 (N-acetylmuramoyl-L-alanine amidase A); ripB (Peptidoglycan endopeptidase RipB); pbpX (Putative penicillin-binding protein PbpX); nagZ_2 (Beta-hexosaminidase); GCA_000715605_08878 (Hypothetical protein); GCA_000715605_09501 (Zinc D-Ala-D-Ala carboxypeptidase); nylB (6-aminohexanoate-dimer hydrolase); GCA_000715605_10103 (Hypothetical protein)
Mixed, incl. Peptidoglycan muralytic activity, and NlpC/P60 family: ampH (D-alanyl-D-alanine- carboxypeptidase/endopeptidase AmpH); cwhA_1 (N-acetylmuramoyl-L-alanine amidase A); lyc_1 (Autolytic lysozyme); GCA_000715605_01952 (Hypothetical protein); nagZ_1 (Beta-hexosaminidase); GCA_000715605_03540 (D-alanyl-D-alanine carboxypeptidase); GCA_000715605_03541 (Hypothetical protein); GCA_000715605_03573 (Putative endopeptidase); GCA_000715605_03601 (Hypothetical protein); GCA_000715605_03602 (Hypothetical protein); GCA_000715605_03605 (Hypothetical protein); GCA_000715605_03606 (Hypothetical protein); GCA_000715605_04648 (Hypothetical protein); GCA_000715605_04823 (Hypothetical protein); dapb3_3 (Dipeptidyl aminopeptidase BIII); ykfA (Putative murein peptide carboxypeptidase); ydaF_4 (Putative ribosomal N-acetyltransferase YdaF); GCA_000715605_06075 (Hypothetical protein); GCA_000715605_06290 (Putative endopeptidase); cwhA_2 (N-acetylmuramoyl-L-alanine amidase A); ripB (Peptidoglycan endopeptidase RipB); pbpX (Putative penicillin-binding protein PbpX); nagZ_2 (Beta-hexosaminidase); GCA_000715605_08878 (Hypothetical protein); GCA_000715605_09501 (Zinc D-Ala-D-Ala carboxypeptidase); nylB (6-aminohexanoate-dimer hydrolase); GCA_000715605_10103 (Hypothetical protein)
